A KEGG organism pathway
Organism: Streptomyces halobius (Prokaryotes > Bacteria > Actinomycetota > Streptomyces)
Derived from the reference map by orthology, which does not show that the pathway is active here.
Only part of this genome's gene assignments is listed here.

Reaction sequence 1 (genes listed for only part of it):
1. 5-Phospho-alpha-D-ribose 1-diphosphate <=> 1-(5-Phospho-D-ribosyl)-ATP. 1-(5-Phospho-D-ribosyl)-ATP + Diphosphate <=> ATP + 5-Phospho-alpha-D-ribose 1-diphosphate (R01071, EC 2.4.2.17). Catalysed by ATP phosphoribosyltransferase: hisG (K9S39_35950).
2. 1-(5-Phospho-D-ribosyl)-ATP => Phosphoribosyl-AMP. Reaction R04035.
3. Phosphoribosyl-AMP => 5-(5-Phospho-D-ribosylaminoformimino)-1-(5-phosphoribosyl)-imidazole-4-carboxamide. Phosphoribosyl-AMP + H2O <=> 5-(5-Phospho-D-ribosylaminoformimino)-1-(5-phosphoribosyl)-imidazole-4-carboxamide (R04037, EC 3.5.4.19). Catalysed by phosphoribosyl-AMP cyclohydrolase: hisI (K9S39_32880).
4. 5-(5-Phospho-D-ribosylaminoformimino)-1-(5-phosphoribosyl)-imidazole-4-carboxamide <=> N-(5'-Phospho-D-1'-ribulosylformimino)-5-amino-1-(5''-phospho-D-ribosyl)-4-imidazolecarboxamide (R04640, EC 5.3.1.16). Catalysed by phosphoribosyl isomerase A: priA (K9S39_32840).
5. N-(5'-Phospho-D-1'-ribulosylformimino)-5-amino-1-(5''-phospho-D-ribosyl)-4-imidazolecarboxamide => D-erythro-1-(Imidazol-4-yl)glycerol 3-phosphate. N-(5'-Phospho-D-1'-ribulosylformimino)-5-amino-1-(5''-phospho-D-ribosyl)-4-imidazolecarboxamide + L-Glutamine <=> D-erythro-1-(Imidazol-4-yl)glycerol 3-phosphate + 1-(5'-Phosphoribosyl)-5-amino-4-imidazolecarboxamide + L-Glutamate (R04558, EC 4.3.2.10). Catalysed by imidazole glycerol-phosphate synthase subunit HisF: hisF (K9S39_32850); imidazole glycerol-phosphate synthase subunit HisH: hisH (K9S39_32835).
6. D-erythro-1-(Imidazol-4-yl)glycerol 3-phosphate => 3-(Imidazol-4-yl)-2-oxopropyl phosphate. D-erythro-1-(Imidazol-4-yl)glycerol 3-phosphate <=> 3-(Imidazol-4-yl)-2-oxopropyl phosphate + H2O (R03457, EC 4.2.1.19). Catalysed by imidazoleglycerol-phosphate dehydratase: hisB (K9S39_32825).
7. 3-(Imidazol-4-yl)-2-oxopropyl phosphate <=> L-Histidinol phosphate. L-Histidinol phosphate + 2-Oxoglutarate <=> 3-(Imidazol-4-yl)-2-oxopropyl phosphate + L-Glutamate (R03243, EC 2.6.1.9). Catalysed by histidinol-phosphate aminotransferase: hisC (K9S39_22340), K9S39_32820, cobC (K9S39_33625).
8. L-Histidinol phosphate => L-Histidinol. L-Histidinol phosphate + H2O <=> L-Histidinol + Orthophosphate (R03013, EC 3.1.3.15). Catalysed by histidinol-phosphatase: hisN (K9S39_16365).
9. L-Histidinol => L-Histidinal. L-Histidinol + NAD+ <=> L-Histidinal + NADH + H+ (R03012, EC 1.1.1.23). Catalysed by histidinol dehydrogenase: hisD (K9S39_32815).
10. L-Histidinal => L-Histidine. L-Histidinal + H2O + NAD+ <=> L-Histidine + NADH + H+ (R01163, EC 1.1.1.23). Catalysed by histidinol dehydrogenase: hisD.

Reaction sequence 2 (genes listed for only part of it):
1. L-Glutamate + L-Cysteine => gamma-L-Glutamyl-L-cysteine. ATP + L-Glutamate + L-Cysteine <=> ADP + Orthophosphate + gamma-L-Glutamyl-L-cysteine (R00894, EC 6.3.2.2). Catalysed by glutamate---cysteine ligase: egtA (K9S39_07350).
2. New starting compound: L-Histidine => Hercynine. L-Histidine + 3 S-Adenosyl-L-methionine + H+ <=> Hercynine + 3 S-Adenosyl-L-homocysteine (R01169, EC 2.1.1.44). Catalysed by L-histidine Nalpha-methyltransferase: egtD (K9S39_07365).
3. gamma-L-Glutamyl-L-cysteine + Hercynine => gamma-L-Glutamyl-S-(hercyn-2-yl)-L-cysteine S-oxide. Hercynine + gamma-L-Glutamyl-L-cysteine + Oxygen <=> gamma-L-Glutamyl-S-(hercyn-2-yl)-L-cysteine S-oxide + H2O (R11013, EC 1.14.99.50). Catalysed by gamma-glutamyl hercynylcysteine S-oxide synthase: egtB (K9S39_07355).
4. gamma-L-Glutamyl-S-(hercyn-2-yl)-L-cysteine S-oxide => S-(Hercyn-2-yl)-L-cysteine S-oxide. gamma-L-Glutamyl-S-(hercyn-2-yl)-L-cysteine S-oxide + H2O <=> S-(Hercyn-2-yl)-L-cysteine S-oxide + L-Glutamate (R11021, EC 3.5.1.118). Catalysed by gamma-glutamyl hercynylcysteine S-oxide hydrolase: egtC (K9S39_07360).
5. S-(Hercyn-2-yl)-L-cysteine S-oxide => Ergothioneine. Reaction R11023.

Further reactions:
L-Histidine => Urocanate. L-Histidine <=> Urocanate + Ammonia (R01168, EC 4.3.1.3). Catalysed by histidine ammonia-lyase: K9S39_27220.
4-Imidazolone-5-propanoate => N-Formimino-L-glutamate. 4-Imidazolone-5-propanoate + H2O <=> N-Formimino-L-glutamate (R02288, EC 3.5.2.7). Catalysed by imidazolonepropionase: hutI (K9S39_27265).
Imidazole-4-acetaldehyde => Imidazole-4-acetate. Imidazole-4-acetaldehyde + NAD+ + H2O <=> Imidazole-4-acetate + NADH + H+ (R04065, EC 1.2.1.3). Catalysed by aldehyde dehydrogenase (NAD+): K9S39_17595, K9S39_20620, K9S39_31420, K9S39_34500, K9S39_37770.

The pathway described above: Histidine metabolism - Streptomyces halobius
KEGG pathway shau00340
Class: Metabolism > Amino acid metabolism

Modules complete in this genome:
Histidine biosynthesis, PRPP => histidine (M00026)
